Organism: Acanthochromis polyacanthus. Proteins placed by automatic annotation (unreviewed entries).

Sub-pathway: XMP from IMP
Step 1 of 1: IMP dehydrogenase (EC 1.1.1.205). Genes: IMPDH (A0A3Q1FFU8)
  IMP + NAD(+) + H2O = XMP + NADH + H(+) [RHEA:11708]

Pathway: XMP biosynthesis via de novo pathway (purine metabolism) in Acanthochromis polyacanthus.
